MapMan bin: Protein biosynthesis > translation elongation > eEF5 poly-P/G elongation factor activity
Species: Physcomitrium patens
Database: MapMan bin assignment (PLAZA 5.0)
Identifier: 17.5.3
Parent bin: Protein biosynthesis > translation elongation
Child terms with annotated genes: Protein biosynthesis > translation elongation > eEF5 poly-P/G elongation factor activity > poly-P/G elongation factor (eEF5/eIF5A) (2); Protein biosynthesis > translation elongation > eEF5 poly-P/G elongation factor activity > regulatory eEF5 hypusination (2)

Protein biosynthesis > translation elongation > eEF5 poly-P/G elongation factor activity > poly-P/G elongation factor (eEF5/eIF5A) (2):
- LOC112290626 (eukaryotic translation initiation factor 5A-2)
- Pp3c12_3540

Protein biosynthesis > translation elongation > eEF5 poly-P/G elongation factor activity > regulatory eEF5 hypusination (2):
- LOC112274284 (deoxyhypusine synthase)
- LOC112288669 (deoxyhypusine hydroxylase-B)
